MapMan bin: Coenzyme metabolism > coenzyme A biosynthesis > phosphopantothenoylcysteine decarboxylase
Species: Durio zibethinus
Database: MapMan bin assignment (PLAZA 5.0)
Identifier: 7.4.4
Parent bin: Coenzyme metabolism > coenzyme A biosynthesis

Genes assigned to this bin (2):
- Duzib041G0791
- Duzib116G0381
